# Galactose metabolism - Pseudocercospora fijiensis
KEGG pathway pfj00052
Organism: Pseudocercospora fijiensis (Eukaryotes > Fungi > Ascomycetes > Dothideomycetes)
Projected from a reference pathway through KEGG orthologs, so not all of it need apply to this organism.
Class: Metabolism > Carbohydrate metabolism

## Galactose degradation, Leloir pathway, galactose => alpha-D-glucose-1P (module M00632, complete in this genome)
1) D-Galactose <=> alpha-D-Galactose (R10619, EC 5.1.3.3). Catalysed by aldose 1-epimerase: MYCFIDRAFT_47083, MYCFIDRAFT_87208, MYCFIDRAFT_89352.
2) alpha-D-Galactose => alpha-D-Galactose 1-phosphate. ATP + alpha-D-Galactose <=> ADP + alpha-D-Galactose 1-phosphate (R01092, EC 2.7.1.6). Catalysed by galactokinase: MYCFIDRAFT_64083.
3) alpha-D-Galactose 1-phosphate + UDP-glucose <=> UDP-alpha-D-galactose + D-Glucose 1-phosphate. UDP-glucose + alpha-D-Galactose 1-phosphate <=> D-Glucose 1-phosphate + UDP-alpha-D-galactose (R00955, EC 2.7.7.12). Catalysed by UDPglucose--hexose-1-phosphate uridylyltransferase: MYCFIDRAFT_34469.
4) UDP-alpha-D-galactose <=> UDP-glucose. UDP-glucose <=> UDP-alpha-D-galactose (R00291, EC 5.1.3.2). Catalysed by UDP-glucose 4-epimerase: MYCFIDRAFT_72500.

## Further reactions
UDP-alpha-D-galactose <=> UDP-alpha-D-galactofuranose (R00505, EC 5.4.99.9). Catalysed by UDP-galactopyranose mutase: MYCFIDRAFT_85471.
D-Galactonate => 2-Dehydro-3-deoxy-D-galactonate. D-Galactonate <=> 2-Dehydro-3-deoxy-D-galactonate + H2O (R03033, EC 4.2.1.6). Catalysed by galactonate dehydratase: MYCFIDRAFT_172227, MYCFIDRAFT_210779.
D-Tagatose 6-phosphate <=> D-Tagatose 1,6-bisphosphate. D-Tagatose 6-phosphate + ATP <=> D-Tagatose 1,6-bisphosphate + ADP (R03236, EC 2.7.1.11). Catalysed by 6-phosphofructokinase 1: MYCFIDRAFT_84001.
D-Tagatose 6-phosphate <=> D-Tagatose 1,6-bisphosphate. CTP + D-Tagatose 6-phosphate <=> CDP + D-Tagatose 1,6-bisphosphate (R03237, EC 2.7.1.11). Catalysed by 6-phosphofructokinase 1: MYCFIDRAFT_84001.
D-Tagatose 6-phosphate <=> D-Tagatose 1,6-bisphosphate. UTP + D-Tagatose 6-phosphate <=> UDP + D-Tagatose 1,6-bisphosphate (R03238, EC 2.7.1.11). Catalysed by 6-phosphofructokinase 1: MYCFIDRAFT_84001.
D-Tagatose 6-phosphate <=> D-Tagatose 1,6-bisphosphate. ITP + D-Tagatose 6-phosphate <=> IDP + D-Tagatose 1,6-bisphosphate (R03239, EC 2.7.1.11). Catalysed by 6-phosphofructokinase 1: MYCFIDRAFT_84001.
Lactose => alpha-D-Glucose + D-Galactose. Lactose + H2O <=> alpha-D-Glucose + D-Galactose (R01678, EC 3.2.1.23). Catalysed by beta-galactosidase: MYCFIDRAFT_29406, MYCFIDRAFT_37566.
alpha-D-Glucose <=> alpha-D-Glucose 6-phosphate. ATP + alpha-D-Glucose <=> ADP + alpha-D-Glucose 6-phosphate (R01786, EC 2.7.1.1). Catalysed by hexokinase: MYCFIDRAFT_55374, MYCFIDRAFT_60138, MYCFIDRAFT_71146.
Galactan => D-Galactose. Galactan + H2O <=> D-Galactose + Galactan (R01105, EC 3.2.1.23). Catalysed by beta-galactosidase: MYCFIDRAFT_29406, MYCFIDRAFT_37566.
UDP-alpha-D-galactose => alpha-D-Galactosyl-(1->3)-1D-myo-inositol. UDP-alpha-D-galactose + myo-Inositol <=> UDP + alpha-D-Galactosyl-(1->3)-1D-myo-inositol (R01192, EC 2.4.1.123). Catalysed by inositol 3-alpha-galactosyltransferase: MYCFIDRAFT_162946, MYCFIDRAFT_40475.
alpha-D-Galactosyl-(1->3)-1D-myo-inositol <=> D-Galactose + myo-Inositol. alpha-D-Galactosyl-(1->3)-1D-myo-inositol + H2O <=> myo-Inositol + D-Galactose (R01194, EC 3.2.1.22). Catalysed by alpha-galactosidase: MYCFIDRAFT_156284, MYCFIDRAFT_185343.
Raffinose => Sucrose. Raffinose + H2O <=> D-Galactose + Sucrose (R01103, EC 3.2.1.22). Catalysed by alpha-galactosidase: MYCFIDRAFT_156284, MYCFIDRAFT_185343.
Sucrose => D-Glucose + D-Fructose. Sucrose + H2O <=> D-Fructose + D-Glucose (R00801, EC 3.2.1.10, 3.2.1.20, 3.2.1.26). Catalysed by oligo-1,6-glucosidase: MYCFIDRAFT_190967, MYCFIDRAFT_196036, MYCFIDRAFT_46853; alpha-glucosidase: MYCFIDRAFT_214273, MYCFIDRAFT_215102, MYCFIDRAFT_59285, MYCFIDRAFT_70392; beta-fructofuranosidase: MYCFIDRAFT_208458, MYCFIDRAFT_31653.
Raffinose => Melibiose. Raffinose + H2O <=> Melibiose + D-Fructose (R02410, EC 3.2.1.26). Catalysed by beta-fructofuranosidase: MYCFIDRAFT_208458, MYCFIDRAFT_31653.
Melibiose => D-Galactose + D-Glucose. Melibiose + H2O <=> D-Galactose + D-Glucose (R01101, EC 3.2.1.22). Catalysed by alpha-galactosidase: MYCFIDRAFT_156284, MYCFIDRAFT_185343.
Stachyose => D-Galactose + Raffinose. Stachyose + H2O <=> Raffinose + D-Galactose (R03634, EC 3.2.1.22). Catalysed by alpha-galactosidase: MYCFIDRAFT_156284, MYCFIDRAFT_185343.
Stachyose => D-Gal alpha 1->6D-Gal alpha 1->6D-Glucose. Stachyose + H2O <=> D-Gal alpha 1->6D-Gal alpha 1->6D-Glucose + D-Fructose (R03635, EC 3.2.1.26). Catalysed by beta-fructofuranosidase: MYCFIDRAFT_208458, MYCFIDRAFT_31653.
D-Gal alpha 1->6D-Gal alpha 1->6D-Glucose => Melibiose + D-Galactose. D-Gal alpha 1->6D-Gal alpha 1->6D-Glucose + H2O <=> D-Galactose + Melibiose (R05549, EC 3.2.1.22). Catalysed by alpha-galactosidase: MYCFIDRAFT_156284, MYCFIDRAFT_185343.
D-Glucose 1-phosphate <=> UDP-glucose. UTP + D-Glucose 1-phosphate <=> Diphosphate + UDP-glucose (R00289, EC 2.7.7.9). Catalysed by UTP--glucose-1-phosphate uridylyltransferase: MYCFIDRAFT_88125.
D-Glucose 1-phosphate <=> alpha-D-Glucose 6-phosphate (R00959, EC 5.4.2.2). Catalysed by phosphoglucomutase: MYCFIDRAFT_204256, MYCFIDRAFT_58070.
3-beta-D-Galactosyl-sn-glycerol <=> Glycerol + D-Galactose. 3-beta-D-Galactosyl-sn-glycerol + H2O <=> D-Galactose + Glycerol (R01104, EC 3.2.1.22). Catalysed by alpha-galactosidase: MYCFIDRAFT_156284, MYCFIDRAFT_185343.
Epimelibiose <=> D-Mannose + D-Galactose. Epimelibiose + H2O <=> D-Mannose + D-Galactose (R01329, EC 3.2.1.22). Catalysed by alpha-galactosidase: MYCFIDRAFT_156284, MYCFIDRAFT_185343.
Melibiitol <=> D-Sorbitol + D-Galactose. Melibiitol + H2O <=> D-Sorbitol + D-Galactose (R02926, EC 3.2.1.22). Catalysed by alpha-galactosidase: MYCFIDRAFT_156284, MYCFIDRAFT_185343.

## Modules complete in this genome
Galactose degradation, Leloir pathway, galactose => alpha-D-glucose-1P (M00632)
UDP-Gal biosynthesis, Gal => UDP-Gal (M00554)
UDP-Galf biosynthesis, UDP-Glc => UDP-Galf (M01004)
